phaeogem Pleurocladia lacustris: plastoquinol-9 biosynthesis I
Organism: Pleurocladia lacustris
3 reactions and 8 genes.

1. 4-Hydroxyphenylpyruvate:oxygen oxidoreductase
   3-(4-hydroxyphenyl)pyruvate + dioxygen -> CO2 + homogentisate  (cytosol)
   Genes: (P_lacustris_contig286_8298_1) or (P_lacustris_contig286_8297_1) or (P_lacustris_contig22_6502_1) or (P_lacustris_contig1506_3415_1) or (P_lacustris_contig1294_2113_1)

2. all-trans-nonaprenyl-diphosphate:homogentisate nonaprenyltransferase(decarboxylating)
   homogentisate + H+ + all-trans-nonaprenyl diphosphate -> 2-methyl-6-all-trans-nonaprenyl-1,4-benzoquinol + CO2 + diphosphate  (cytosol)
   Genes: P_lacustris_contig18_4852_1

3. RXN-2762
   S-adenosyl-L-methionine + 2-methyl-6-all-trans-nonaprenyl-1,4-benzoquinol -> plastoquinol-9 + S-adenosyl-L-homocysteine + H+  (cytosol)
   Genes: (P_lacustris_contig490_11205_1) or (P_lacustris_contig10_87_1)